Organism: Salisediminibacterium beveridgei. Proteins placed by automatic annotation (unreviewed entries).

Sub-pathway: (4-hydroxyphenyl)pyruvate from prephenate (NAD(+) route)
Step 1 of 1: prephenate dehydrogenase (EC 1.3.1.12). Genes: tyrA (BBEV_1453, A0A1D7QUW5)
  prephenate + NAD(+) = 3-(4-hydroxyphenyl)pyruvate + CO2 + NADH [RHEA:13869]

Pathway: L-tyrosine biosynthesis (amino-acid biosynthesis) in Salisediminibacterium beveridgei.
